Lipid metabolism > glycerolipid biosynthesis > cardiolipin > cardiolipin deacylase
Chara braunii, MapMan bin assignment (PLAZA 5.0)

Identifier: 5.2.8.2
Parent bin: Lipid metabolism > glycerolipid biosynthesis > cardiolipin

Genes assigned to this bin (1):
- CBR_g53937
